Aminoacyl-tRNA synthetases in Anaplasma phagocytophilum HZ

Genome GCF_000013125.1 (Alphaproteobacteria); 22 of 26 orthologous groups present.

- AlaS, Alanyl-tRNA synthetase (COG0013; EC 6.1.1.7): APH_RS04195 (WP_011451127.1, 876 aa), APH_RS04350 (WP_020849076.1, 104 aa)
- ArgS, Arginyl-tRNA synthetase (COG0018; EC 6.1.1.19): APH_RS02915 (WP_011450802.1, 580 aa)
- AspS, Aspartyl-tRNA synthetase (COG0173; EC 6.1.1.12): APH_RS00840 (WP_011450337.1, 598 aa)
- CysS, Cysteinyl-tRNA synthetase (COG0215; EC 6.1.1.16): APH_RS02395 (WP_011450668.1, 462 aa)
- GatA, Asp-tRNAAsn/Glu-tRNAGln amidotransferase A subunit or related amidase (COG0154; EC 6.3.5.7): APH_RS03080 (WP_011450848.1, 491 aa)
- GatB, Asp-tRNAAsn/Glu-tRNAGln amidotransferase B subunit (COG0064): APH_RS02070 (WP_011450594.1, 483 aa)
- GatC, Asp-tRNAAsn/Glu-tRNAGln amidotransferase C subunit (COG0721): APH_RS04425 (WP_011451168.1, 106 aa)
- GlyS, Glycyl-tRNA synthetase beta subunit (COG0751; EC 6.1.1.14): APH_RS00070 (WP_011450177.1, 701 aa)
- GlyQ, Glycyl-tRNA synthetase alpha subunit (COG0752; EC 6.1.1.14): APH_RS00065 (WP_011450176.1, 283 aa)
- HisS, Histidyl-tRNA synthetase (COG0124; EC 6.1.1.21): APH_RS00555 (WP_011450273.1, 420 aa)
- IleS, Isoleucyl-tRNA synthetase (COG0060; EC 6.1.1.5): APH_RS03225 (WP_011450892.1, 1096 aa)
- LeuS, Leucyl-tRNA synthetase (COG0495; EC 6.1.1.4): APH_RS02290 (WP_021799034.1, 826 aa)
- LysS, Lysyl-tRNA synthetase (class I) (COG1384; EC 6.1.1.6): APH_RS02540 (WP_011450718.1, 514 aa)
- MetG, Methionyl-tRNA synthetase (COG0143; EC 6.1.1.10): APH_RS04290 (WP_011451141.1, 513 aa)
- PheS, Phenylalanyl-tRNA synthetase alpha subunit (COG0016; EC 6.1.1.20): APH_RS00280 (WP_011450218.1, 342 aa)
- PheT, Phenylalanyl-tRNA synthetase beta subunit (COG0072; EC 6.1.1.20): APH_RS01345 (WP_011450440.1, 792 aa)
- ProS, Prolyl-tRNA synthetase (COG0442; EC 6.1.1.15): APH_RS02705 (WP_011450752.1, 426 aa)
- SerS, Seryl-tRNA synthetase (COG0172; EC 6.1.1.11): APH_RS01885 (WP_011450553.1, 428 aa)
- TrpS, Tryptophanyl-tRNA synthetase (COG0180; EC 6.1.1.2): APH_RS00160 (WP_011450195.1, 331 aa)
- TyrS, Tyrosyl-tRNA synthetase (COG0162; EC 6.1.1.1): APH_RS05030 (WP_011451277.1, 412 aa)
- ThrS, Threonyl-tRNA synthetase (COG0441; EC 6.1.1.3): APH_RS05105 (WP_044104371.1, 640 aa)
- ValS, Valyl-tRNA synthetase (COG0525; EC 6.1.1.9): APH_RS04935 (WP_044108166.1, 802 aa), APH_RS05950 (WP_011450390.1, 92 aa)
Not found in this genome: AsnS (COG0017), GRS1 (COG0423), LysU (COG1190), SepRS (COG2024)
